Thiamine diphosphate biosynthesis in Lentilactobacillus buchneri subsp. silagei CD034

Class: Cofactor biosynthesis. Proteins placed by automatic annotation (unreviewed entries).

Sub-pathway: 4-methyl-5-(2-phosphoethyl)-thiazole from 5-(2-hydroxyethyl)-4-methylthiazole
Step 1 of 1: hydroxyethylthiazole kinase (EC 2.7.1.50). Genes: thiM (LBUCD034_0562, J9W3R5)
  5-(2-hydroxyethyl)-4-methylthiazole + ATP = 4-methyl-5-(2-phosphooxyethyl)-thiazole + ADP + H(+) [RHEA:24212]

Sub-pathway: thiamine phosphate from 4-amino-2-methyl-5-diphosphomethylpyrimidine and 4-methyl-5-(2-phosphoethyl)-thiazole
Step 1 of 1: thiamine phosphate synthase (EC 2.5.1.3). Genes: thie1 (LBUCD034_0564, J9W1T2)
  2-[(2R,5Z)-2-carboxy-4-methylthiazol-5(2H)-ylidene]ethyl phosphate + 4-amino-2-methyl-5-(diphosphooxymethyl)pyrimidine + 2 H(+) = thiamine phosphate + CO2 + diphosphate [RHEA:47844]
  4-methyl-5-(2-phosphooxyethyl)-thiazole + 4-amino-2-methyl-5-(diphosphooxymethyl)pyrimidine + H(+) = thiamine phosphate + diphosphate [RHEA:22328]
  2-(2-carboxy-4-methylthiazol-5-yl)ethyl phosphate + 4-amino-2-methyl-5-(diphosphooxymethyl)pyrimidine + 2 H(+) = thiamine phosphate + CO2 + diphosphate [RHEA:47848]
Step 1 of 1: thiamine phosphate synthase (EC 2.5.1.3). Genes: thie3 (LBUCD034_2272, J9W8T1)
  2-[(2R,5Z)-2-carboxy-4-methylthiazol-5(2H)-ylidene]ethyl phosphate + 4-amino-2-methyl-5-(diphosphooxymethyl)pyrimidine + 2 H(+) = thiamine phosphate + CO2 + diphosphate [RHEA:47844]
  2-(2-carboxy-4-methylthiazol-5-yl)ethyl phosphate + 4-amino-2-methyl-5-(diphosphooxymethyl)pyrimidine + 2 H(+) = thiamine phosphate + CO2 + diphosphate [RHEA:47848]
  4-methyl-5-(2-phosphooxyethyl)-thiazole + 4-amino-2-methyl-5-(diphosphooxymethyl)pyrimidine + H(+) = thiamine phosphate + diphosphate [RHEA:22328]

Not placed at a step:
Member: tRNA uracil 4-sulfurtransferase (EC 2.8.1.4). Genes: thiI (LBUCD034_1031, J9W0I1)
  [ThiI sulfur-carrier protein]-S-sulfanyl-L-cysteine + a uridine in tRNA + 2 reduced [2Fe-2S]-[ferredoxin] + ATP + H(+) = [ThiI sulfur-carrier protein]-L-cysteine + a 4-thiouridine in tRNA + 2 oxidized [2Fe-2S]-[ferredoxin] + AMP + diphosphate [RHEA:24176]
  [ThiS sulfur-carrier protein]-C-terminal Gly-Gly-AMP + S-sulfanyl-L-cysteinyl-[cysteine desulfurase] + AH2 = [ThiS sulfur-carrier protein]-C-terminal-Gly-aminoethanethioate + L-cysteinyl-[cysteine desulfurase] + A + AMP + 2 H(+) [RHEA:43340]
Member: thiazole synthase (EC 2.8.1.10). Genes: thiG (LBUCD034_2275, J9W438)
  [ThiS sulfur-carrier protein]-C-terminal-Gly-aminoethanethioate + 2-iminoacetate + 1-deoxy-D-xylulose 5-phosphate = [ThiS sulfur-carrier protein]-C-terminal Gly-Gly + 2-[(2R,5Z)-2-carboxy-4-methylthiazol-5(2H)-ylidene]ethyl phosphate + 2 H2O + H(+) [RHEA:26297]
Member: aminopyrimidine aminohydrolase (EC 3.5.99.2). Genes: tena1 (LBUCD034_0492, J9W3J2), LBUCD034_0583 (J9W3T5), tena3 (LBUCD034_2361, J9W941)
  4-amino-5-aminomethyl-2-methylpyrimidine + H2O = 4-amino-5-hydroxymethyl-2-methylpyrimidine + NH4(+) [RHEA:31799]
  thiamine + H2O = 5-(2-hydroxyethyl)-4-methylthiazole + 4-amino-5-hydroxymethyl-2-methylpyrimidine + H(+) [RHEA:17509]
